Target: Dlx5
Organism: Rattus norvegicus (translated from human by orthology)
Identifier: A0A0G2JSK6

Regulation collected from pathway and interaction resources:
1. A6KB14 inhibits Dlx5 [HPRD, SIGNOR, SPIKE; PMID 9111364, 16189514]
2. Akt1 (RAC-alpha serine/threonine-protein kinase) activates Dlx5 [SIGNOR; PMID 21619873, 22298955]
3. A6HC52 inhibits Dlx5 [SPIKE; PMID 14695375]
4. A6JJR8 activates Dlx5 [SIGNOR, iPTMnet; PMID 18056716]
5. A6KCA8 activates Dlx5 [SPIKE; PMID 18495817]
6. Signalling regulators without a cited paper, each activates Dlx5: Tp63 [Wang]
7. A6IAS8 induces transcription of Dlx5 [Pavlidis2021; PMID 25411851]
8. Ascl1 (Achaete-scute homolog 1) induces transcription of Dlx5 [Pavlidis2021; PMID 24682237]
9. B0BMU5 represses transcription of Dlx5 [NTNU.Curated, SIGNOR, TRRUST, DoRothEA confidence D; PMID 17068183]
10. Mecp2 (Methyl-CpG-binding protein 2) represses transcription of Dlx5 [SIGNOR, TRRUST, DoRothEA confidence D; PMID 19195802]
11. Mef2c induces transcription of Dlx5 [GEREDB, Pavlidis2021; PMID 17420000]
12. Tbx22 represses transcription of Dlx5 [SIGNOR; PMID 20033915]
13. Binding partners, no direction known: Maged1 [HPRD, SPIKE; PMID 11084035, 16713569]; Spen [HPRD, SPIKE; PMID 10451362, 16713569]